MapMan bin: Protein biosynthesis > ribosome biogenesis > rRNA biosynthesis > ITS2 rRNA removal > pre-rRNA cleavage factor (LAS1)
Species: Fragaria vesca
Database: MapMan bin assignment (PLAZA 5.0)
Identifier: 17.1.1.9.1
Parent bin: Protein biosynthesis > ribosome biogenesis > rRNA biosynthesis > ITS2 rRNA removal

Genes assigned to this bin (1):
- FvH4_5g29960
